Paraburkholderia_fungorum_MAG_03_testmultiplegenomes (TheMEMOLab/SalmonMicrobialGenomeAtlas_SMGA): Fructose and mannose metabolism
Organism: Paraburkholderia fungorum
11 reactions and 13 genes.

reaction | equation | compartment | EC | gene rule | PMID
FBA2: D-Fructose 1-Phosphate D-Glyceraldehyde-3-Phosphate-Lyase | D-Fructose 1-phosphate ⇌ Dihydroxyacetone phosphate + D-Glyceraldehyde | cytosol | 4.1.2.13 | Paraburkholderia_fungorum_MAG_03__testmultiplegenomes.RAST.CDS.4620 | -
MAN1PT: mannose-1-phosphate guanylyltransferase | GTP + proton + D-Mannose 1-phosphate → GDP-alpha-D-mannose(2-) + Diphosphate | cytosol | 2.7.7.13 | Paraburkholderia_fungorum_MAG_03__testmultiplegenomes.RAST.CDS.3990 or Paraburkholderia_fungorum_MAG_03__testmultiplegenomes.RAST.CDS.5631 | -
GMAND: GDP-D-Mannose Dehydratase | GDP-alpha-D-mannose(2-) → GDP-4-dehydro-6-deoxy-alpha-D-mannose(2-) + Water | cytosol | 4.2.1.47 | Paraburkholderia_fungorum_MAG_03__testmultiplegenomes.RAST.CDS.5635 | -
GFUCS: GDP-L-Fucose Synthase | GDP-4-dehydro-6-deoxy-alpha-D-mannose(2-) + proton + Nicotinamide adenine dinucleotide phosphate - reduced → GDP-L-fucose(2-) + Nicotinamide adenine dinucleotide phosphate | cytosol | 1.1.1.271 | Paraburkholderia_fungorum_MAG_03__testmultiplegenomes.RAST.CDS.5636 | -
MAN1PT2: Mannose-1-Phosphate Guanylyltransferase (GDP) | GDP + proton + D-Mannose 1-phosphate → GDP-alpha-D-mannose(2-) + hydrogenphosphate | cytosol | 2.7.7.22 | Paraburkholderia_fungorum_MAG_03__testmultiplegenomes.RAST.CDS.3990 or Paraburkholderia_fungorum_MAG_03__testmultiplegenomes.RAST.CDS.5631 | -
MAN6PI: Mannose-6-Phosphate Isomerase | D-Mannose 6-phosphate ⇌ D-Fructose 6-phosphate | cytosol | 5.3.1.8 | Paraburkholderia_fungorum_MAG_03__testmultiplegenomes.RAST.CDS.273 or Paraburkholderia_fungorum_MAG_03__testmultiplegenomes.RAST.CDS.5631 or Paraburkholderia_fungorum_MAG_03__testmultiplegenomes.RAST.CDS.1909 or Paraburkholderia_fungorum_MAG_03__testmultiplegenomes.RAST.CDS.3990 or Paraburkholderia_fungorum_MAG_03__testmultiplegenomes.RAST.CDS.721 | -
F6PE4PL: D-Fructose-6-phosphate D-erythrose-4-phosphate-lyase | D-Fructose 6-phosphate + hydrogenphosphate → Acetyl phosphate + D-Erythrose 4-phosphate + Water | cytosol | - | Paraburkholderia_fungorum_MAG_03__testmultiplegenomes.RAST.CDS.3416 | -
MANISO: mannose isomerase | D-Mannose ⇌ D-Fructose | cytosol | - | Paraburkholderia_fungorum_MAG_03__testmultiplegenomes.RAST.CDS.3906 | -
HEX7: Hexokinase (D-Fructose:ATP) | ATP + D-Fructose → ADP + D-Fructose 6-phosphate + proton | cytosol | 2.7.1.1, 2.7.1.4 | Paraburkholderia_fungorum_MAG_03__testmultiplegenomes.RAST.CDS.3905 | -
XYLI2: xylose isomerase | D-glucose ⇌ D-Fructose | cytosol | 5.3.1.5 | Paraburkholderia_fungorum_MAG_03__testmultiplegenomes.RAST.CDS.6563 | -
SBTD_D2: D-Sorbitol Dehydrogenase (D-Fructose Producing) | Nicotinamide adenine dinucleotide + D-glucitol → D-Fructose + proton + Nicotinamide adenine dinucleotide - reduced | cytosol | 1.1.1.14, 1.1.1.15 | Paraburkholderia_fungorum_MAG_03__testmultiplegenomes.RAST.CDS.6126 | -